Organism: Setaria viridis
Source: MapMan bin assignment (PLAZA 5.0)

Genes assigned to this bin (2):
- LOC117839485 (receptor-like serine/threonine-protein kinase At2g45590)
- LOC117840379 (receptor-like serine/threonine-protein kinase At2g45590)

MapMan bin: Protein modification > phosphorylation > TKL protein kinase superfamily > receptor-like protein kinase (RLCK-XI)
Identifier: 18.4.1.41
Parent bin: Protein modification > phosphorylation > TKL protein kinase superfamily
